Organism: Chitinophaga terrae (ex Kim and Jung 2007). Proteins placed by automatic annotation (unreviewed entries).

Sub-pathway: 5-aminolevulinate from L-glutamyl-tRNA(Glu)
Step 1 of 2: glutamyl-tRNA reductase (EC 1.2.1.70). Genes: hemA (SAMN05660909_02365, A0A1H4C011)
  (S)-4-amino-5-oxopentanoate + tRNA(Glu) + NADP(+) = L-glutamyl-tRNA(Glu) + NADPH + H(+) [RHEA:12344]
Step 2 of 2: glutamate-1-semialdehyde 2,1-aminomutase (EC 5.4.3.8). Genes: hemL (SAMN05660909_02371, A0A1H4C0P1)
  (S)-4-amino-5-oxopentanoate = 5-aminolevulinate [RHEA:14265]

Sub-pathway: coproporphyrinogen-III from 5-aminolevulinate
Step 1 of 4: porphobilinogen synthase (EC 4.2.1.24). Genes: SAMN05660909_02370 (A0A1H4C0F3)
  2 5-aminolevulinate = porphobilinogen + 2 H2O + H(+) [RHEA:24064]
Step 4 of 4: uroporphyrinogen decarboxylase (EC 4.1.1.37). Genes: hemE (SAMN05660909_02368, A0A1H4C186)
  uroporphyrinogen III + 4 H(+) = coproporphyrinogen III + 4 CO2 [RHEA:19865]

Sub-pathway: protoporphyrinogen-IX from coproporphyrinogen-III (AdoMet route)
Step 1 of 1: coproporphyrinogen dehydrogenase (EC 1.3.98.3). Genes: SAMN05660909_04649 (A0A1H4FSE9)
  coproporphyrinogen III + 2 S-adenosyl-L-methionine = protoporphyrinogen IX + 2 5'-deoxyadenosine + 2 L-methionine + 2 CO2 [RHEA:15425]

Pathway: protoporphyrin-IX biosynthesis (porphyrin-containing compound metabolism) in Chitinophaga terrae (ex Kim and Jung 2007).
